ZNF133: predicted functional interactions
Reactome functional interaction network. Organism: Homo sapiens.

- ZNF133 has a predicted functional interaction (classifier score) with ADNP2 (0.90), MTERF3 (0.91), ZBTB22 (0.90), ZNF154 (0.90), ZNF157 (0.90), ZNF213 (0.88), ZNF248 (0.89), ZNF256 (0.90), ZNF28 (0.90), ZNF396 (0.88), ZNF460 (0.88), ZNF473 (0.90), ZNF484 (0.90), ZNF607 (0.90), ZNF652 (0.94), ZNF668 (0.90), ZNF71 (0.90), ZSCAN29 (0.88), ZSCAN4 (0.88).